Organism: Solanum lycopersicum
Source: MapMan bin assignment (PLAZA 5.0)

Genes assigned to this bin (1):
- LOC101246578 (probable U3 small nucleolar RNA-associated protein 11)

MapMan bin: Protein biosynthesis > ribosome biogenesis > small ribosomal subunit (SSU) > SSU processome > pre-40S ribosomal subunit nuclear assembly > assembly factor (UTP11)
Identifier: 17.1.3.2.1.12
Parent bin: Protein biosynthesis > ribosome biogenesis > small ribosomal subunit (SSU) > SSU processome > pre-40S ribosomal subunit nuclear assembly
